Pathway: Fatty acid biosynthesis - Campylobacter mucosalis
KEGG pathway cmuc00061
Organism: Campylobacter mucosalis (Prokaryotes > Bacteria > Campylobacterota > Campylobacter)
Genes are placed on KEGG's reference pathway by orthology. The organism may not use every step.
Class: Metabolism > Lipid metabolism

## Fatty acid biosynthesis, elongation (module M00083, complete in this genome)
1. Acetyl-[acyl-carrier protein] + Malonyl-[acyl-carrier protein] => Acetoacetyl-[acp]. Acetyl-[acyl-carrier protein] + Malonyl-[acyl-carrier protein] <=> Acetoacetyl-[acp] + CO2 + Acyl-carrier protein (R04355, EC 2.3.1.179, 2.3.1.41). Catalysed by 3-oxoacyl-[acyl-carrier-protein] synthase I: CMCT_1802; 3-oxoacyl-[acyl-carrier-protein] synthase II: fabF (CMCT_1568), CMCT_1799.
2. Acetoacetyl-[acp] <=> (3R)-3-Hydroxybutanoyl-[acyl-carrier protein]. (3R)-3-Hydroxybutanoyl-[acyl-carrier protein] + NADP+ <=> Acetoacetyl-[acp] + NADPH + H+ (R04533, EC 1.1.1.100). Catalysed by 3-oxoacyl-[acyl-carrier protein] reductase: fabG (CMCT_1566), CMCT_1800.
3. (3R)-3-Hydroxybutanoyl-[acyl-carrier protein] <=> But-2-enoyl-[acyl-carrier protein]. (3R)-3-Hydroxybutanoyl-[acyl-carrier protein] <=> But-2-enoyl-[acyl-carrier protein] + H2O (R04428, EC 4.2.1.59). Catalysed by 3-hydroxyacyl-[acyl-carrier-protein] dehydratase: fabZ (CMCT_1539).
4. But-2-enoyl-[acyl-carrier protein] <=> Butyryl-[acp]. Butyryl-[acp] + NAD+ <=> But-2-enoyl-[acyl-carrier protein] + NADH + H+ (R04429, EC 1.3.1.9). Catalysed by enoyl-[acyl-carrier protein] reductase I: fabI (CMCT_1361). Alternatively: Butyryl-[acp] + NADP+ <=> But-2-enoyl-[acyl-carrier protein] + NADPH + H+ (R04430, EC 1.3.1.10). Catalysed by enoyl-[acyl-carrier protein] reductase I: fabI.
5. Butyryl-[acp] + Malonyl-[acyl-carrier protein] => 3-Oxohexanoyl-[acp]. Butyryl-[acp] + Malonyl-[acyl-carrier protein] <=> 3-Oxohexanoyl-[acp] + CO2 + Acyl-carrier protein (R04952, EC 2.3.1.179, 2.3.1.41). Catalysed by 3-oxoacyl-[acyl-carrier-protein] synthase I: CMCT_1802; 3-oxoacyl-[acyl-carrier-protein] synthase II: fabF, CMCT_1799.
6. 3-Oxohexanoyl-[acp] <=> (3R)-3-Hydroxyhexanoyl-[acyl-carrier protein]. (3R)-3-Hydroxyhexanoyl-[acyl-carrier protein] + NADP+ <=> 3-Oxohexanoyl-[acp] + NADPH + H+ (R04953, EC 1.1.1.100). Catalysed by 3-oxoacyl-[acyl-carrier protein] reductase: fabG, CMCT_1800.
7. (3R)-3-Hydroxyhexanoyl-[acyl-carrier protein] <=> trans-Hex-2-enoyl-[acp]. (3R)-3-Hydroxyhexanoyl-[acyl-carrier protein] <=> trans-Hex-2-enoyl-[acp] + H2O (R04954, EC 4.2.1.59). Catalysed by 3-hydroxyacyl-[acyl-carrier-protein] dehydratase: fabZ.
8. trans-Hex-2-enoyl-[acp] <=> Hexanoyl-[acp]. Hexanoyl-[acp] + NAD+ <=> trans-Hex-2-enoyl-[acp] + NADH + H+ (R04955, EC 1.3.1.9). Catalysed by enoyl-[acyl-carrier protein] reductase I: fabI. Alternatively: Hexanoyl-[acp] + NADP+ <=> trans-Hex-2-enoyl-[acp] + NADPH + H+ (R04956, EC 1.3.1.10). Catalysed by enoyl-[acyl-carrier protein] reductase I: fabI.
9. Hexanoyl-[acp] + Malonyl-[acyl-carrier protein] => 3-Oxooctanoyl-[acp]. Hexanoyl-[acp] + Malonyl-[acyl-carrier protein] <=> 3-Oxooctanoyl-[acp] + CO2 + Acyl-carrier protein (R04957, EC 2.3.1.179, 2.3.1.41). Catalysed by 3-oxoacyl-[acyl-carrier-protein] synthase I: CMCT_1802; 3-oxoacyl-[acyl-carrier-protein] synthase II: fabF, CMCT_1799.
10. 3-Oxooctanoyl-[acp] <=> (3R)-3-Hydroxyoctanoyl-[acyl-carrier protein]. (3R)-3-Hydroxyoctanoyl-[acyl-carrier protein] + NADP+ <=> 3-Oxooctanoyl-[acp] + NADPH + H+ (R04536, EC 1.1.1.100). Catalysed by 3-oxoacyl-[acyl-carrier protein] reductase: fabG, CMCT_1800.
11. (3R)-3-Hydroxyoctanoyl-[acyl-carrier protein] <=> trans-Oct-2-enoyl-[acp]. (3R)-3-Hydroxyoctanoyl-[acyl-carrier protein] <=> trans-Oct-2-enoyl-[acp] + H2O (R04537, EC 4.2.1.59). Catalysed by 3-hydroxyacyl-[acyl-carrier-protein] dehydratase: fabZ.
12. trans-Oct-2-enoyl-[acp] <=> Octanoyl-[acp]. Octanoyl-[acp] + NAD+ <=> trans-Oct-2-enoyl-[acp] + NADH + H+ (R04958, EC 1.3.1.9). Catalysed by enoyl-[acyl-carrier protein] reductase I: fabI. Alternatively: Octanoyl-[acp] + NADP+ <=> trans-Oct-2-enoyl-[acp] + NADPH + H+ (R04959, EC 1.3.1.10). Catalysed by enoyl-[acyl-carrier protein] reductase I: fabI.
13. Octanoyl-[acp] + Malonyl-[acyl-carrier protein] => 3-Oxodecanoyl-[acp]. Octanoyl-[acp] + Malonyl-[acyl-carrier protein] <=> 3-Oxodecanoyl-[acp] + CO2 + Acyl-carrier protein (R04960, EC 2.3.1.179, 2.3.1.41). Catalysed by 3-oxoacyl-[acyl-carrier-protein] synthase I: CMCT_1802; 3-oxoacyl-[acyl-carrier-protein] synthase II: fabF, CMCT_1799.
14. 3-Oxodecanoyl-[acp] <=> (3R)-3-Hydroxydecanoyl-[acyl-carrier protein]. (3R)-3-Hydroxydecanoyl-[acyl-carrier protein] + NADP+ <=> 3-Oxodecanoyl-[acp] + NADPH (R04534, EC 1.1.1.100). Catalysed by 3-oxoacyl-[acyl-carrier protein] reductase: fabG, CMCT_1800.
15. (3R)-3-Hydroxydecanoyl-[acyl-carrier protein] <=> trans-Dec-2-enoyl-[acp]. (3R)-3-Hydroxydecanoyl-[acyl-carrier protein] <=> trans-Dec-2-enoyl-[acp] + H2O (R04535, EC 4.2.1.59). Catalysed by 3-hydroxyacyl-[acyl-carrier-protein] dehydratase: fabZ.
16. trans-Dec-2-enoyl-[acp] <=> Decanoyl-[acp]. Decanoyl-[acp] + NAD+ <=> trans-Dec-2-enoyl-[acp] + NADH + H+ (R04961, EC 1.3.1.9). Catalysed by enoyl-[acyl-carrier protein] reductase I: fabI. Alternatively: Decanoyl-[acp] + NADP+ <=> trans-Dec-2-enoyl-[acp] + NADPH + H+ (R04962, EC 1.3.1.10). Catalysed by enoyl-[acyl-carrier protein] reductase I: fabI.
17. Decanoyl-[acp] + Malonyl-[acyl-carrier protein] => 3-Oxododecanoyl-[acp]. Decanoyl-[acp] + Malonyl-[acyl-carrier protein] <=> 3-Oxododecanoyl-[acp] + CO2 + Acyl-carrier protein (R04963, EC 2.3.1.179, 2.3.1.41). Catalysed by 3-oxoacyl-[acyl-carrier-protein] synthase I: CMCT_1802; 3-oxoacyl-[acyl-carrier-protein] synthase II: fabF, CMCT_1799.
18. 3-Oxododecanoyl-[acp] <=> (3R)-3-Hydroxydodecanoyl-[acyl-carrier protein]. (3R)-3-Hydroxydodecanoyl-[acyl-carrier protein] + NADP+ <=> 3-Oxododecanoyl-[acp] + NADPH + H+ (R04964, EC 1.1.1.100). Catalysed by 3-oxoacyl-[acyl-carrier protein] reductase: fabG, CMCT_1800.
19. (3R)-3-Hydroxydodecanoyl-[acyl-carrier protein] <=> trans-Dodec-2-enoyl-[acp]. (3R)-3-Hydroxydodecanoyl-[acyl-carrier protein] <=> trans-Dodec-2-enoyl-[acp] + H2O (R04965, EC 4.2.1.59). Catalysed by 3-hydroxyacyl-[acyl-carrier-protein] dehydratase: fabZ.
20. trans-Dodec-2-enoyl-[acp] <=> Dodecanoyl-[acyl-carrier protein]. Dodecanoyl-[acyl-carrier protein] + NAD+ <=> trans-Dodec-2-enoyl-[acp] + NADH + H+ (R04724, EC 1.3.1.9). Catalysed by enoyl-[acyl-carrier protein] reductase I: fabI. Alternatively: Dodecanoyl-[acyl-carrier protein] + NADP+ <=> trans-Dodec-2-enoyl-[acp] + NADPH + H+ (R04725, EC 1.3.1.10). Catalysed by enoyl-[acyl-carrier protein] reductase I: fabI.
21. Dodecanoyl-[acyl-carrier protein] + Malonyl-[acyl-carrier protein] => 3-Oxotetradecanoyl-[acp]. Dodecanoyl-[acyl-carrier protein] + Malonyl-[acyl-carrier protein] <=> 3-Oxotetradecanoyl-[acp] + CO2 + Acyl-carrier protein (R04726, EC 2.3.1.179, 2.3.1.41). Catalysed by 3-oxoacyl-[acyl-carrier-protein] synthase I: CMCT_1802; 3-oxoacyl-[acyl-carrier-protein] synthase II: fabF, CMCT_1799.
22. 3-Oxotetradecanoyl-[acp] <=> (3R)-3-Hydroxytetradecanoyl-[acyl-carrier protein]. (3R)-3-Hydroxytetradecanoyl-[acyl-carrier protein] + NADP+ <=> 3-Oxotetradecanoyl-[acp] + NADPH + H+ (R04566, EC 1.1.1.100). Catalysed by 3-oxoacyl-[acyl-carrier protein] reductase: fabG, CMCT_1800.
23. (3R)-3-Hydroxytetradecanoyl-[acyl-carrier protein] <=> trans-Tetradec-2-enoyl-[acp]. (3R)-3-Hydroxytetradecanoyl-[acyl-carrier protein] <=> trans-Tetradec-2-enoyl-[acp] + H2O (R04568, EC 4.2.1.59). Catalysed by 3-hydroxyacyl-[acyl-carrier-protein] dehydratase: fabZ.
24. trans-Tetradec-2-enoyl-[acp] <=> Tetradecanoyl-[acp]. Tetradecanoyl-[acp] + NAD+ <=> trans-Tetradec-2-enoyl-[acp] + NADH + H+ (R04966, EC 1.3.1.9). Catalysed by enoyl-[acyl-carrier protein] reductase I: fabI. Alternatively: Tetradecanoyl-[acp] + NADP+ <=> trans-Tetradec-2-enoyl-[acp] + NADPH + H+ (R04967, EC 1.3.1.10). Catalysed by enoyl-[acyl-carrier protein] reductase I: fabI.
25. Tetradecanoyl-[acp] + Malonyl-[acyl-carrier protein] => 3-Oxohexadecanoyl-[acp]. Tetradecanoyl-[acp] + Malonyl-[acyl-carrier protein] <=> 3-Oxohexadecanoyl-[acp] + CO2 + Acyl-carrier protein (R04968, EC 2.3.1.179, 2.3.1.41). Catalysed by 3-oxoacyl-[acyl-carrier-protein] synthase I: CMCT_1802; 3-oxoacyl-[acyl-carrier-protein] synthase II: fabF, CMCT_1799.
26. 3-Oxohexadecanoyl-[acp] <=> (3R)-3-Hydroxypalmitoyl-[acyl-carrier protein]. (3R)-3-Hydroxypalmitoyl-[acyl-carrier protein] + NADP+ <=> 3-Oxohexadecanoyl-[acp] + NADPH + H+ (R04543, EC 1.1.1.100). Catalysed by 3-oxoacyl-[acyl-carrier protein] reductase: fabG, CMCT_1800.
27. (3R)-3-Hydroxypalmitoyl-[acyl-carrier protein] <=> trans-Hexadec-2-enoyl-[acp]. (3R)-3-Hydroxypalmitoyl-[acyl-carrier protein] <=> trans-Hexadec-2-enoyl-[acp] + H2O (R04544, EC 4.2.1.59). Catalysed by 3-hydroxyacyl-[acyl-carrier-protein] dehydratase: fabZ.
28. trans-Hexadec-2-enoyl-[acp] <=> Hexadecanoyl-[acp]. Hexadecanoyl-[acp] + NAD+ <=> trans-Hexadec-2-enoyl-[acp] + NADH + H+ (R04969, EC 1.3.1.9). Catalysed by enoyl-[acyl-carrier protein] reductase I: fabI. Alternatively: Hexadecanoyl-[acp] + NADP+ <=> trans-Hexadec-2-enoyl-[acp] + NADPH + H+ (R04970, EC 1.3.1.10). Catalysed by enoyl-[acyl-carrier protein] reductase I: fabI.

## Fatty acid biosynthesis, initiation (module M00082, complete in this genome)
1. Acetyl-CoA <=> Malonyl-CoA. ATP + Acetyl-CoA + HCO3- <=> ADP + Orthophosphate + Malonyl-CoA (R00742, EC 6.4.1.2). Catalysed by acetyl-CoA carboxylase, biotin carboxylase subunit: accC (CMCT_0229); acetyl-CoA carboxylase carboxyl transferase subunit alpha: accA (CMCT_1569); acetyl-CoA carboxylase carboxyl transferase subunit beta: accD (CMCT_1449); acetyl-CoA carboxylase biotin carboxyl carrier protein: accB (CMCT_0230).
2. Malonyl-CoA => Malonyl-[acyl-carrier protein]. Malonyl-CoA + Acyl-carrier protein <=> CoA + Malonyl-[acyl-carrier protein] (R01626, EC 2.3.1.39). Catalysed by [acyl-carrier-protein] S-malonyltransferase: fabD (CMCT_1425).
3. From the substrate of step 1: Acetyl-CoA => Acetyl-[acyl-carrier protein]. Reaction R01624. No gene is listed for this step.
4. Acetyl-[acyl-carrier protein] + Malonyl-[acyl-carrier protein] => Acetoacetyl-[acp]. Reaction R04355 (CMCT_1802, fabF, CMCT_1799), as in step 1 of module M00083.
- Alternative to steps 3-4: Acetyl-CoA + Malonyl-[acyl-carrier protein] => Acetoacetyl-[acp]. Acetyl-CoA + Malonyl-[acyl-carrier protein] <=> Acetoacetyl-[acp] + CoA + CO2 (R10707, EC 2.3.1.180). Catalysed by 3-oxoacyl-[acyl-carrier-protein] synthase III: CMCT_0409, fabH (CMCT_1440).

## Further reactions
- Hexadecanoic acid => Palmitoyl-CoA. ATP + Hexadecanoic acid + CoA <=> AMP + Palmitoyl-CoA + Diphosphate (R01280, EC 6.2.1.3). Catalysed by long-chain-fatty-acid---CoA ligase: CMCT_1677.
- Acyl-[acyl-carrier protein] + Malonyl-[acyl-carrier protein] => 3-Oxoacyl-[acyl-carrier protein]. Acyl-[acyl-carrier protein] + Malonyl-[acyl-carrier protein] <=> 3-Oxoacyl-[acyl-carrier protein] + CO2 + Acyl-carrier protein (R02768, EC 2.3.1.179, 2.3.1.41). Catalysed by 3-oxoacyl-[acyl-carrier-protein] synthase I: CMCT_1802; 3-oxoacyl-[acyl-carrier-protein] synthase II: fabF, CMCT_1799.
- 3-Oxoacyl-[acyl-carrier protein] <=> (3R)-3-Hydroxyacyl-[acyl-carrier protein]. (3R)-3-Hydroxyacyl-[acyl-carrier protein] + NADP+ <=> 3-Oxoacyl-[acyl-carrier protein] + NADPH + H+ (R02767, EC 1.1.1.100). Catalysed by 3-oxoacyl-[acyl-carrier protein] reductase: fabG, CMCT_1800.
- (3R)-3-Hydroxyacyl-[acyl-carrier protein] <=> trans-2,3-Dehydroacyl-[acyl-carrier protein]. (3R)-3-Hydroxyacyl-[acyl-carrier protein] <=> trans-2,3-Dehydroacyl-[acyl-carrier protein] + H2O (R10208, EC 4.2.1.59). Catalysed by 3-hydroxyacyl-[acyl-carrier-protein] dehydratase: fabZ.
- trans-2,3-Dehydroacyl-[acyl-carrier protein] <=> Acyl-[acyl-carrier protein]. Acyl-[acyl-carrier protein] + NAD+ <=> trans-2,3-Dehydroacyl-[acyl-carrier protein] + NADH + H+ (R01403, EC 1.3.1.9). Catalysed by enoyl-[acyl-carrier protein] reductase I: fabI.
- trans-2,3-Dehydroacyl-[acyl-carrier protein] <=> Acyl-[acyl-carrier protein]. Acyl-[acyl-carrier protein] + NADP+ <=> trans-2,3-Dehydroacyl-[acyl-carrier protein] + NADPH + H+ (R01404, EC 1.3.1.10). Catalysed by enoyl-[acyl-carrier protein] reductase I: fabI.
- Hexadecanoyl-[acp] + Malonyl-[acyl-carrier protein] => 3-Oxostearoyl-[acp]. Hexadecanoyl-[acp] + Malonyl-[acyl-carrier protein] <=> 3-Oxostearoyl-[acp] + Acyl-carrier protein + CO2 (R07762, EC 2.3.1.179, 2.3.1.41). Catalysed by 3-oxoacyl-[acyl-carrier-protein] synthase I: CMCT_1802; 3-oxoacyl-[acyl-carrier-protein] synthase II: fabF, CMCT_1799.
- 3-Oxostearoyl-[acp] <=> (3R)-3-Hydroxyoctadecanoyl-[acyl-carrier protein]. 3-Oxostearoyl-[acp] + NADPH + H+ <=> (3R)-3-Hydroxyoctadecanoyl-[acyl-carrier protein] + NADP+ (R07763, EC 1.1.1.100). Catalysed by 3-oxoacyl-[acyl-carrier protein] reductase: fabG, CMCT_1800.
- (3R)-3-Hydroxyoctadecanoyl-[acyl-carrier protein] <=> (2E)-Octadecenoyl-[acp]. (3R)-3-Hydroxyoctadecanoyl-[acyl-carrier protein] <=> (2E)-Octadecenoyl-[acp] + H2O (R07764, EC 2.3.1.-, 4.2.1.-). Catalysed by 3-hydroxyacyl-[acyl-carrier-protein] dehydratase: fabZ.
- (2E)-Octadecenoyl-[acp] <=> Octadecanoyl-[acyl-carrier protein]. (2E)-Octadecenoyl-[acp] + NADH + H+ <=> Octadecanoyl-[acyl-carrier protein] + NAD+ (R07765, EC 1.3.1.9). Catalysed by enoyl-[acyl-carrier protein] reductase I: fabI.
- Long-chain fatty acid => Long-chain acyl-CoA. ATP + Long-chain fatty acid + CoA <=> AMP + Diphosphate + Long-chain acyl-CoA (R00390, EC 6.2.1.3). Catalysed by long-chain-fatty-acid---CoA ligase: CMCT_1677.

## Other genes on the map
- acpP (CMCT_1567): acyl carrier protein [K02078]
- CMCT_1793: acyl carrier protein [K02078]
- CMCT_1794: acyl carrier protein [K02078]

## Modules complete in this genome
- beta-Oxidation, acyl-CoA synthesis (M00086)
- Fatty acid biosynthesis, initiation (M00082)
- Fatty acid biosynthesis, elongation (M00083)
